Organism: Glycine max
Source: MapMan bin assignment (PLAZA 5.0)

Thiouridylase (2):
Glyma.12G057700, LOC100785275

MapMan bin: RNA processing > organelle machinery > RNA modification > tRNA modification > MnmA pathway
Identifier: 16.11.3.1.1
Parent bin: RNA processing > organelle machinery > RNA modification > tRNA modification
Child terms with annotated genes: RNA processing > organelle machinery > RNA modification > tRNA modification > MnmA pathway > tRNA thiouridylase (2)
